A KEGG organism pathway
Organism: Mycolicibacterium monacense (Prokaryotes > Bacteria > Actinomycetota > Mycolicibacterium)
Projected from a reference pathway through KEGG orthologs, so not all of it need apply to this organism.

## Genes
EWR22_07435: ATP-dependent helicase [K03657; EC 5.6.2.4]
EWR22_07460: ATP-dependent DNA helicase UvrD2 [K03657; EC 5.6.2.4]
pcrA (EWR22_23395): DNA helicase PcrA [K03657; EC 5.6.2.4]
EWR22_22245: exodeoxyribonuclease VII large subunit [K03601; EC 3.1.11.6]
EWR22_22250: exodeoxyribonuclease VII small subunit [K03602; EC 3.1.11.6]
ssb (EWR22_18660): single-stranded DNA-binding protein [K03111]
ssb (EWR22_28845): single-stranded DNA-binding protein [K03111]
EWR22_16255: DNA polymerase III subunit alpha [K02337; EC 2.7.7.7]
EWR22_00010: DNA polymerase III subunit beta [K02338; EC 2.7.7.7]
EWR22_26510: DNA polymerase III subunits gamma/tau [K02343; EC 2.7.7.7]
holA (EWR22_18160): DNA polymerase III subunit delta [K02340; EC 2.7.7.7]
EWR22_25905: DNA polymerase III subunit delta' [K02341; EC 2.7.7.7]
EWR22_17020: DEDD exonuclease domain-containing protein [K02342; EC 2.7.7.7]
EWR22_26465: DEDDh family exonuclease [K02342; EC 2.7.7.7]
ligA (EWR22_09545): NAD-dependent DNA ligase LigA [K01972; EC 6.5.1.2]

Name of this pathway: Mismatch repair - Mycolicibacterium monacense
KEGG pathway mmon03430
Class: Genetic Information Processing > Replication and repair
